Organism: Jatropha curcas
Source: PlantRegMap
Method: promoter scan with the factor's binding motif, no further support

Genes with the motif in their promoter (1561):
Jcr4S00001.220, Jcr4S00002.210, Jcr4S00002.250, Jcr4S00003.130, Jcr4S00003.210, Jcr4S00003.410, Jcr4S00004.240, Jcr4S00004.40, Jcr4S00005.130, Jcr4S00005.140, Jcr4S00005.70, Jcr4S00006.170, Jcr4S00006.180, Jcr4S00006.270, Jcr4S00006.50, Jcr4S00007.340, Jcr4S00008.250, Jcr4S00009.220, Jcr4S00009.230, Jcr4S00013.240, Jcr4S00016.30, Jcr4S00020.50, Jcr4S00021.10, Jcr4S00021.250, Jcr4S00022.260,
Jcr4S00031.190, Jcr4S00032.30, Jcr4S00033.140, Jcr4S00034.180, Jcr4S00035.110, Jcr4S00036.210, Jcr4S00037.270, Jcr4S00038.160, Jcr4S00038.30, Jcr4S00045.40, Jcr4S00049.10, Jcr4S00050.70, Jcr4S00051.110, Jcr4S00052.120, Jcr4S00052.160, Jcr4S00052.200, Jcr4S00055.90, Jcr4S00056.60, Jcr4S00057.160, Jcr4S00058.60, Jcr4S00065.210, Jcr4S00067.130, Jcr4S00067.170, Jcr4S00070.150, Jcr4S00071.140,
Jcr4S00073.120, Jcr4S00073.140, Jcr4S00073.50, Jcr4S00074.80, Jcr4S00076.10, Jcr4S00076.20, Jcr4S00077.70, Jcr4S00077.90, Jcr4S00079.60, Jcr4S00080.30, Jcr4S00082.100, Jcr4S00083.120, Jcr4S00083.160, Jcr4S00086.40, Jcr4S00087.40, Jcr4S00093.140, Jcr4S00093.60, Jcr4S00096.60, Jcr4S00098.180, Jcr4S00100.220, Jcr4S00100.90, Jcr4S00101.50, Jcr4S00107.30, Jcr4S00110.120, Jcr4S00112.120,
Jcr4S00113.150, Jcr4S00113.40, Jcr4S00114.150, Jcr4S00122.40, Jcr4S00122.60, Jcr4S00129.80, Jcr4S00131.40, Jcr4S00132.30, Jcr4S00134.90, Jcr4S00137.120, Jcr4S00137.40, Jcr4S00138.80, Jcr4S00139.100, Jcr4S00139.190, Jcr4S00144.30, Jcr4S00147.20, Jcr4S00153.80, Jcr4S00160.90, Jcr4S00162.50, Jcr4S00166.40, Jcr4S00167.190, Jcr4S00168.50, Jcr4S00170.180, Jcr4S00171.20, Jcr4S00171.70,
Jcr4S00172.170, Jcr4S00173.90, Jcr4S00177.140, Jcr4S00177.50, Jcr4S00182.40, Jcr4S00184.10, Jcr4S00187.50, Jcr4S00190.20, Jcr4S00191.30, Jcr4S00191.40, Jcr4S00191.50, Jcr4S00194.30, Jcr4S00200.10, Jcr4S00202.20, Jcr4S00205.50, Jcr4S00207.60, Jcr4S00208.50, Jcr4S00215.130, Jcr4S00215.20, Jcr4S00220.60, Jcr4S00224.50, Jcr4S00226.160, Jcr4S00232.110, Jcr4S00233.120, Jcr4S00236.30,
Jcr4S00243.80, Jcr4S00246.10, Jcr4S00247.100, Jcr4S00248.10, Jcr4S00248.20, Jcr4S00252.20, Jcr4S00253.130, Jcr4S00253.150, Jcr4S00256.10, Jcr4S00262.10, Jcr4S00265.70, Jcr4S00271.20, Jcr4S00283.40, Jcr4S00285.70, Jcr4S00285.80, Jcr4S00287.70, Jcr4S00288.90, Jcr4S00293.80, Jcr4S00294.20, Jcr4S00294.40, Jcr4S00294.80, Jcr4S00294.90, Jcr4S00295.80, Jcr4S00297.60, Jcr4S00297.70,
Jcr4S00298.70, Jcr4S00301.10, Jcr4S00301.20, Jcr4S00304.60, Jcr4S00306.70, Jcr4S00307.40, Jcr4S00308.20, Jcr4S00314.80, Jcr4S00318.10, Jcr4S00320.130, Jcr4S00323.60, Jcr4S00333.90, Jcr4S00334.10, Jcr4S00335.170, Jcr4S00335.50, Jcr4S00343.70, Jcr4S00347.20, Jcr4S00352.170, Jcr4S00355.50, Jcr4S00360.70, Jcr4S00361.130, Jcr4S00365.20, Jcr4S00367.20, Jcr4S00373.40, Jcr4S00375.70,
Jcr4S00377.110, Jcr4S00378.30, Jcr4S00379.100, Jcr4S00379.140, Jcr4S00381.50, Jcr4S00384.70, Jcr4S00386.80, Jcr4S00392.30, Jcr4S00401.90, Jcr4S00402.10, Jcr4S00404.100, Jcr4S00409.60, Jcr4S00421.70, Jcr4S00425.20, Jcr4S00431.20, Jcr4S00431.90, Jcr4S00433.140, Jcr4S00433.50, Jcr4S00435.20, Jcr4S00446.110, Jcr4S00459.90, Jcr4S00461.20, Jcr4S00470.10, Jcr4S00470.80, Jcr4S00491.10,
Jcr4S00492.10, Jcr4S00497.50, Jcr4S00501.40, Jcr4S00501.50, Jcr4S00503.10, Jcr4S00504.190, Jcr4S00510.20, Jcr4S00512.10, Jcr4S00514.110, Jcr4S00514.160, Jcr4S00514.170, Jcr4S00520.140, Jcr4S00529.130, Jcr4S00534.30, Jcr4S00534.70, Jcr4S00535.10, Jcr4S00536.40, Jcr4S00538.40, Jcr4S00538.60, Jcr4S00540.50, Jcr4S00545.40, Jcr4S00545.50, Jcr4S00551.10, Jcr4S00552.170, Jcr4S00555.20,
Jcr4S00558.50, Jcr4S00560.40, Jcr4S00561.50, Jcr4S00562.10, Jcr4S00563.20, Jcr4S00568.20, Jcr4S00572.50, Jcr4S00583.80, Jcr4S00584.110, Jcr4S00584.80, Jcr4S00586.30, Jcr4S00587.160, Jcr4S00591.20, Jcr4S00593.120, Jcr4S00602.10, Jcr4S00602.120, Jcr4S00602.140, Jcr4S00608.50, Jcr4S00616.20, Jcr4S00617.10, Jcr4S00618.30, Jcr4S00624.10, Jcr4S00626.30, Jcr4S00628.50, Jcr4S00628.90,
Jcr4S00633.70, Jcr4S00635.70, Jcr4S00639.10, Jcr4S00643.60, Jcr4S00647.80, Jcr4S00651.60, Jcr4S00653.60, Jcr4S00654.60, Jcr4S00659.20, Jcr4S00669.20, Jcr4S00672.100, Jcr4S00672.40, Jcr4S00682.10, Jcr4S00686.160, Jcr4S00686.60, Jcr4S00691.10, Jcr4S00704.60, Jcr4S00708.60, Jcr4S00715.80, Jcr4S00716.60, Jcr4S00720.20, Jcr4S00720.30, Jcr4S00721.100, Jcr4S00721.50, Jcr4S00727.20,
Jcr4S00730.60, Jcr4S00732.70, Jcr4S00733.60, Jcr4S00737.30, Jcr4S00738.40, Jcr4S00738.50, Jcr4S00743.60, Jcr4S00748.30, Jcr4S00749.50, Jcr4S00760.60, Jcr4S00768.30, Jcr4S00769.100, Jcr4S00776.110, Jcr4S00777.10, Jcr4S00779.10, Jcr4S00784.20, Jcr4S00785.40, Jcr4S00790.20, Jcr4S00795.10, Jcr4S00795.100, Jcr4S00796.50, Jcr4S00803.100, Jcr4S00807.10, Jcr4S00832.40, Jcr4S00841.40,
Jcr4S00843.60, Jcr4S00844.20, Jcr4S00844.60, Jcr4S00850.30, Jcr4S00856.90, Jcr4S00865.60, Jcr4S00867.60, Jcr4S00879.30, Jcr4S00888.60, Jcr4S00889.50, Jcr4S00890.40, Jcr4S00892.10, Jcr4S00903.10, Jcr4S00904.10, Jcr4S00913.100, Jcr4S00916.60, Jcr4S00924.30, Jcr4S00925.50, Jcr4S00931.40, Jcr4S00937.20, Jcr4S00943.20, Jcr4S00969.20, Jcr4S00979.10, Jcr4S00985.10, Jcr4S00985.40,
Jcr4S00992.50, Jcr4S00993.70, Jcr4S00996.20, Jcr4S01007.20, Jcr4S01014.90, Jcr4S01015.110, Jcr4S01030.100, Jcr4S01030.30, Jcr4S01030.40, Jcr4S01036.10, Jcr4S01045.40, Jcr4S01045.60, Jcr4S01047.30, Jcr4S01059.60, Jcr4S01060.60, Jcr4S01060.70, Jcr4S01060.80, Jcr4S01061.40, Jcr4S01063.50, Jcr4S01070.110, Jcr4S01071.30, Jcr4S01074.20, Jcr4S01094.10, Jcr4S01099.10, Jcr4S01101.70,
Jcr4S01102.60, Jcr4S01104.60, Jcr4S01114.30, Jcr4S01117.10, Jcr4S01118.30, Jcr4S01121.70, Jcr4S01122.10, Jcr4S01135.10, Jcr4S01145.10, Jcr4S01146.10, Jcr4S01162.60, Jcr4S01169.30, Jcr4S01173.30, Jcr4S01176.30, Jcr4S01179.40, Jcr4S01187.50, Jcr4S01188.20, Jcr4S01188.60, Jcr4S01193.80, Jcr4S01195.70, Jcr4S01202.30, Jcr4S01214.30, Jcr4S01214.60, Jcr4S01215.70, Jcr4S01215.80,
Jcr4S01218.40, Jcr4S01232.30, Jcr4S01233.70, Jcr4S01242.20, Jcr4S01242.50, Jcr4S01247.10, Jcr4S01250.30, Jcr4S01256.60, Jcr4S01266.30, Jcr4S01269.90, Jcr4S01272.20, Jcr4S01272.30, Jcr4S01272.40, Jcr4S01274.30, Jcr4S01274.40, Jcr4S01276.60, Jcr4S01281.10, Jcr4S01283.20, Jcr4S01283.30, Jcr4S01284.50, Jcr4S01286.10, Jcr4S01286.60, Jcr4S01289.20, Jcr4S01291.20, Jcr4S01293.40,
Jcr4S01299.30, Jcr4S01304.40, Jcr4S01309.10, Jcr4S01312.10, Jcr4S01317.10, Jcr4S01319.50, Jcr4S01322.70, Jcr4S01323.30, Jcr4S01324.70, Jcr4S01324.80, Jcr4S01331.40, Jcr4S01351.60, Jcr4S01364.20, Jcr4S01370.40, Jcr4S01370.60, Jcr4S01374.50, Jcr4S01375.30, Jcr4S01376.20, Jcr4S01386.30, Jcr4S01393.20, Jcr4S01412.20, Jcr4S01421.40, Jcr4S01431.90, Jcr4S01434.20, Jcr4S01434.30,
Jcr4S01434.40, Jcr4S01438.10, Jcr4S01438.20, Jcr4S01449.10, Jcr4S01452.40, Jcr4S01453.50, Jcr4S01453.60, Jcr4S01457.10, Jcr4S01460.20, Jcr4S01471.10, Jcr4S01481.10, Jcr4S01481.40, Jcr4S01489.20, Jcr4S01496.20, Jcr4S01518.50, Jcr4S01530.10, Jcr4S01534.50, Jcr4S01556.70, Jcr4S01599.10, Jcr4S01605.20, Jcr4S01605.60, Jcr4S01608.20, Jcr4S01608.40, Jcr4S01612.30, Jcr4S01614.80,
Jcr4S01615.40, Jcr4S01619.30, Jcr4S01624.10, Jcr4S01630.10, Jcr4S01631.20, Jcr4S01637.20, Jcr4S01639.20, Jcr4S01650.10, Jcr4S01650.90, Jcr4S01651.100, Jcr4S01655.10, Jcr4S01656.20, Jcr4S01666.30, Jcr4S01676.30, Jcr4S01686.40, Jcr4S01686.50, Jcr4S01691.10, Jcr4S01704.60, Jcr4S01720.10, Jcr4S01726.40, Jcr4S01728.20, Jcr4S01730.30, Jcr4S01730.40, Jcr4S01730.60, Jcr4S01733.40,
Jcr4S01735.60, Jcr4S01744.10, Jcr4S01755.10, Jcr4S01756.30, Jcr4S01758.40, Jcr4S01777.80, Jcr4S01780.20, Jcr4S01786.70, Jcr4S01790.60, Jcr4S01796.20, Jcr4S01799.40, Jcr4S01803.70, Jcr4S01811.30, Jcr4S01813.20, Jcr4S01814.10, Jcr4S01824.50, Jcr4S01836.10, Jcr4S01844.10, Jcr4S01848.20, Jcr4S01857.20, Jcr4S01859.10, Jcr4S01866.60, Jcr4S01870.60, Jcr4S01883.60, Jcr4S01886.70,
Jcr4S01888.20, Jcr4S01890.10, Jcr4S01901.20, Jcr4S01901.30, Jcr4S01904.60, Jcr4S01909.40, Jcr4S01921.20, Jcr4S01927.60, Jcr4S01937.10, Jcr4S01943.50, Jcr4S01944.20, Jcr4S01944.70, Jcr4S01957.20, Jcr4S01957.60, Jcr4S01962.10, Jcr4S01962.70, Jcr4S01974.10, Jcr4S01985.20, Jcr4S01986.20, Jcr4S01991.10, Jcr4S01994.50, Jcr4S02013.30, Jcr4S02014.10, Jcr4S02015.40, Jcr4S02021.10,
Jcr4S02024.100, Jcr4S02026.50, Jcr4S02027.50, Jcr4S02028.40, Jcr4S02034.30, Jcr4S02039.70, Jcr4S02048.20, Jcr4S02053.30, Jcr4S02071.60, Jcr4S02075.20, Jcr4S02079.10, Jcr4S02093.40, Jcr4S02100.20, Jcr4S02101.20, Jcr4S02112.30, Jcr4S02119.10, Jcr4S02125.60, Jcr4S02145.30, Jcr4S02145.40, Jcr4S02145.50, Jcr4S02150.70, Jcr4S02172.20, Jcr4S02185.60, Jcr4S02201.20, Jcr4S02201.40,
Jcr4S02214.40, Jcr4S02216.40, Jcr4S02245.10, Jcr4S02245.20, Jcr4S02248.40, Jcr4S02257.30, Jcr4S02266.20, Jcr4S02270.20, Jcr4S02271.30, Jcr4S02283.60, Jcr4S02298.20, Jcr4S02300.40, Jcr4S02314.10, Jcr4S02314.30, Jcr4S02317.30, Jcr4S02318.10, Jcr4S02321.70, Jcr4S02330.100, Jcr4S02330.40, Jcr4S02338.70, Jcr4S02344.10, Jcr4S02344.60, Jcr4S02347.10, Jcr4S02357.60, Jcr4S02364.20,
Jcr4S02369.40, Jcr4S02370.20, Jcr4S02405.80, Jcr4S02410.10, Jcr4S02413.10, Jcr4S02425.20, Jcr4S02426.60, Jcr4S02432.20, Jcr4S02433.50, Jcr4S02434.20, Jcr4S02458.20, Jcr4S02465.30, Jcr4S02476.10, Jcr4S02481.30, Jcr4S02495.20, Jcr4S02521.20, Jcr4S02527.20, Jcr4S02558.80, Jcr4S02567.10, Jcr4S02567.20, Jcr4S02576.10, Jcr4S02587.30, Jcr4S02604.30, Jcr4S02604.60, Jcr4S02628.10,
Jcr4S02649.20, Jcr4S02649.30, Jcr4S02652.70, Jcr4S02674.70, Jcr4S02706.10, Jcr4S02707.10, Jcr4S02732.50, Jcr4S02741.40, Jcr4S02751.30, Jcr4S02751.50, Jcr4S02762.50, Jcr4S02775.20, Jcr4S02789.40, Jcr4S02801.20, Jcr4S02805.50, Jcr4S02818.30, Jcr4S02823.20, Jcr4S02833.80, Jcr4S02839.50, Jcr4S02842.20, Jcr4S02847.50, Jcr4S02860.20, Jcr4S02868.10, Jcr4S02898.50, Jcr4S02904.20,
Jcr4S02907.10, Jcr4S02914.40, Jcr4S02915.60, Jcr4S02924.40, Jcr4S02934.10, Jcr4S02946.20, Jcr4S02946.30, Jcr4S02967.10, Jcr4S02971.10, Jcr4S02989.40, Jcr4S02998.20, Jcr4S03014.10, Jcr4S03058.60, Jcr4S03075.10, Jcr4S03078.10, Jcr4S03088.10, Jcr4S03103.30, Jcr4S03107.50, Jcr4S03116.50, Jcr4S03120.30, Jcr4S03121.20, Jcr4S03142.20, Jcr4S03162.20, Jcr4S03165.10, Jcr4S03167.30,
Jcr4S03168.20, Jcr4S03185.10, Jcr4S03193.60, Jcr4S03195.20, Jcr4S03221.40, Jcr4S03238.10, Jcr4S03248.20, Jcr4S03253.40, Jcr4S03255.20, Jcr4S03255.30, Jcr4S03270.10, Jcr4S03288.70, Jcr4S03289.80, Jcr4S03296.30, Jcr4S03335.50, Jcr4S03342.30, Jcr4S03344.50, Jcr4S03363.20, Jcr4S03411.60, Jcr4S03420.20, Jcr4S03441.40, Jcr4S03447.30, Jcr4S03450.20, Jcr4S03453.40, Jcr4S03466.20,
Jcr4S03466.30, Jcr4S03471.20, Jcr4S03504.10, Jcr4S03505.20, Jcr4S03514.20, Jcr4S03519.80, Jcr4S03521.10, Jcr4S03529.20, Jcr4S03552.30, Jcr4S03565.40, Jcr4S03585.70, Jcr4S03587.10, Jcr4S03592.20, Jcr4S03594.10, Jcr4S03595.40, Jcr4S03599.40, Jcr4S03605.60, Jcr4S03608.30, Jcr4S03634.20, Jcr4S03642.40, Jcr4S03642.60, Jcr4S03645.30, Jcr4S03691.40, Jcr4S03725.10, Jcr4S03744.40,
Jcr4S03748.120, Jcr4S03753.20, Jcr4S03771.20, Jcr4S03794.10, Jcr4S03812.20, Jcr4S03812.40, Jcr4S03812.50, Jcr4S03817.70, Jcr4S03823.100, Jcr4S03829.10, Jcr4S03840.30, Jcr4S03841.20, Jcr4S03868.30, Jcr4S03871.10, Jcr4S03873.20, Jcr4S03879.30, Jcr4S03885.10, Jcr4S03889.20, Jcr4S03894.10, Jcr4S03895.40, Jcr4S03917.20, Jcr4S03949.20, Jcr4S03949.40, Jcr4S03949.50, Jcr4S03953.40,
Jcr4S03956.10, Jcr4S03956.20, Jcr4S03968.30, Jcr4S03984.60, Jcr4S04009.30, Jcr4S04020.40, Jcr4S04027.20, Jcr4S04027.60, Jcr4S04048.10, Jcr4S04079.30, Jcr4S04098.10, Jcr4S04125.20, Jcr4S04136.10, Jcr4S04160.10, Jcr4S04182.10, Jcr4S04220.10, Jcr4S04220.30, Jcr4S04220.40, Jcr4S04228.20, Jcr4S04243.20, Jcr4S04249.10, Jcr4S04254.20, Jcr4S04267.20, Jcr4S04287.30, Jcr4S04292.20,
Jcr4S04304.10, Jcr4S04304.20, Jcr4S04309.30, Jcr4S04332.20, Jcr4S04345.10, Jcr4S04401.20, Jcr4S04413.20, Jcr4S04437.20, Jcr4S04437.30, Jcr4S04441.30, Jcr4S04457.30, Jcr4S04481.30, Jcr4S04507.20, Jcr4S04524.20, Jcr4S04531.30, Jcr4S04539.10, Jcr4S04540.50, Jcr4S04548.40, Jcr4S04576.20, Jcr4S04597.10, Jcr4S04700.20, Jcr4S04702.10, Jcr4S04703.10, Jcr4S04708.30, Jcr4S04723.20,
Jcr4S04728.20, Jcr4S04731.10, Jcr4S04743.40, Jcr4S04786.20, Jcr4S04791.10, Jcr4S04815.30, Jcr4S04842.10, Jcr4S04848.20, Jcr4S04857.10, Jcr4S04858.20, Jcr4S04871.20, Jcr4S04872.10, Jcr4S04887.20, Jcr4S04891.20, Jcr4S04892.10, Jcr4S04892.20, Jcr4S04897.30, Jcr4S04925.80, Jcr4S04932.20, Jcr4S04933.40, Jcr4S04945.30, Jcr4S04952.20, Jcr4S04954.40, Jcr4S04970.20, Jcr4S04992.30,
Jcr4S05024.30, Jcr4S05038.30, Jcr4S05070.10, Jcr4S05085.50, Jcr4S05114.10, Jcr4S05115.40, Jcr4S05147.10, Jcr4S05147.20, Jcr4S05159.10, Jcr4S05166.10, Jcr4S05200.20, Jcr4S05210.20, Jcr4S05244.10, Jcr4S05289.40, Jcr4S05293.10, Jcr4S05315.10, Jcr4S05341.30, Jcr4S05342.20, Jcr4S05373.20, Jcr4S05430.10, Jcr4S05458.20, Jcr4S05458.30, Jcr4S05463.10, Jcr4S05468.30, Jcr4S05484.10,
Jcr4S05510.50, Jcr4S05513.10, Jcr4S05515.10, Jcr4S05518.20, Jcr4S05518.30, Jcr4S05526.40, Jcr4S05537.20, Jcr4S05537.30, Jcr4S05541.10, Jcr4S05576.10, Jcr4S05588.30, Jcr4S05593.40, Jcr4S05611.20, Jcr4S05622.30, Jcr4S05636.10, Jcr4S05638.10, Jcr4S05638.20, Jcr4S05641.30, Jcr4S05686.10, Jcr4S05691.70, Jcr4S05691.80, Jcr4S05693.60, Jcr4S05732.20, Jcr4S05733.20, Jcr4S05745.20,
Jcr4S05747.10, Jcr4S05800.10, Jcr4S05803.20, Jcr4S05813.10, Jcr4S05833.30, Jcr4S05847.20, Jcr4S05892.10, Jcr4S05952.10, Jcr4S06047.20, Jcr4S06050.20, Jcr4S06055.30, Jcr4S06059.10, Jcr4S06095.10, Jcr4S06120.10, Jcr4S06140.10, Jcr4S06140.30, Jcr4S06143.10, Jcr4S06146.50, Jcr4S06151.20, Jcr4S06160.30, Jcr4S06174.50, Jcr4S06182.20, Jcr4S06194.20, Jcr4S06215.10, Jcr4S06216.20,
Jcr4S06228.50, Jcr4S06243.10, Jcr4S06252.30, Jcr4S06254.60, Jcr4S06264.30, Jcr4S06267.40, Jcr4S06275.20, Jcr4S06277.20, Jcr4S06277.30, Jcr4S06298.10, Jcr4S06305.20, Jcr4S06345.20, Jcr4S06349.20, Jcr4S06365.20, Jcr4S06389.20, Jcr4S06432.20, Jcr4S06432.30, Jcr4S06436.20, Jcr4S06442.10, Jcr4S06460.50, Jcr4S06463.10, Jcr4S06464.20, Jcr4S06520.20, Jcr4S06537.30, Jcr4S06541.20,
Jcr4S06544.20, Jcr4S06554.20, Jcr4S06561.10, Jcr4S06577.10, Jcr4S06579.30, Jcr4S06582.20, Jcr4S06614.20, Jcr4S06670.20, Jcr4S06689.20, Jcr4S06714.30, Jcr4S06721.30, Jcr4S06766.20, Jcr4S06784.40, Jcr4S06784.50, Jcr4S06825.10, Jcr4S06857.20, Jcr4S06879.20, Jcr4S06936.20, Jcr4S06968.30, Jcr4S06988.20, Jcr4S07011.20, Jcr4S07012.10, Jcr4S07061.10, Jcr4S07074.10, Jcr4S07082.10,
Jcr4S07086.10, Jcr4S07093.30, Jcr4S07102.10, Jcr4S07115.20, Jcr4S07124.40, Jcr4S07132.10, Jcr4S07190.20, Jcr4S07191.10, Jcr4S07194.20, Jcr4S07200.40, Jcr4S07204.20, Jcr4S07213.10, Jcr4S07223.40, Jcr4S07235.30, Jcr4S07242.20, Jcr4S07259.20, Jcr4S07310.30, Jcr4S07315.20, Jcr4S07335.10, Jcr4S07358.30, Jcr4S07385.10, Jcr4S07454.30, Jcr4S07454.40, Jcr4S07475.20, Jcr4S07483.10,
Jcr4S07493.20, Jcr4S07532.10, Jcr4S07558.20, Jcr4S07596.20, Jcr4S07600.40, Jcr4S07630.10, Jcr4S07642.10, Jcr4S07657.30, Jcr4S07680.20, Jcr4S07682.10, Jcr4S07701.30, Jcr4S07709.20, Jcr4S07726.30, Jcr4S07744.10, Jcr4S07778.30, Jcr4S07789.30, Jcr4S07795.30, Jcr4S07840.30, Jcr4S07843.10, Jcr4S07850.10, Jcr4S07860.20, Jcr4S07861.10, Jcr4S07862.20, Jcr4S07877.30, Jcr4S07893.20,
Jcr4S07894.40, Jcr4S07966.20, Jcr4S07976.20, Jcr4S07978.10, Jcr4S07990.60, Jcr4S08009.20, Jcr4S08011.20, Jcr4S08021.20, Jcr4S08038.20, Jcr4S08078.10, Jcr4S08101.20, Jcr4S08113.10, Jcr4S08120.10, Jcr4S08160.10, Jcr4S08163.20, Jcr4S08186.10, Jcr4S08247.20, Jcr4S08265.30, Jcr4S08266.70, Jcr4S08295.20, Jcr4S08299.10, Jcr4S08315.20, Jcr4S08326.30, Jcr4S08335.30, Jcr4S08370.30,
Jcr4S08372.10, Jcr4S08426.20, Jcr4S08437.20, Jcr4S08449.10, Jcr4S08453.30, Jcr4S08467.10, Jcr4S08473.20, Jcr4S08513.40, Jcr4S08520.20, Jcr4S08524.20, Jcr4S08526.10, Jcr4S08550.30, Jcr4S08574.20, Jcr4S08593.10, Jcr4S08599.20, Jcr4S08667.10, Jcr4S08670.10, Jcr4S08695.20, Jcr4S08734.20, Jcr4S08742.10, Jcr4S08752.30, Jcr4S08851.10, Jcr4S08867.10, Jcr4S08885.10, Jcr4S08889.20,
Jcr4S08920.10, Jcr4S08954.10, Jcr4S08958.20, Jcr4S09012.10, Jcr4S09068.30, Jcr4S09082.10, Jcr4S09085.20, Jcr4S09110.20, Jcr4S09111.20, Jcr4S09154.10, Jcr4S09158.10, Jcr4S09224.20, Jcr4S09228.30, Jcr4S09250.10, Jcr4S09263.10, Jcr4S09314.30, Jcr4S09316.10, Jcr4S09323.10, Jcr4S09348.60, Jcr4S09354.20, Jcr4S09363.20, Jcr4S09368.10, Jcr4S09373.20, Jcr4S09376.40, Jcr4S09385.40,
Jcr4S09392.20, Jcr4S09395.20, Jcr4S09430.10, Jcr4S09430.40, Jcr4S09440.10, Jcr4S09451.20, Jcr4S09458.30, Jcr4S09458.40, Jcr4S09472.20, Jcr4S09486.20, Jcr4S09502.10, Jcr4S09525.10, Jcr4S09563.10, Jcr4S09563.20, Jcr4S09595.20, Jcr4S09597.10, Jcr4S09601.20, Jcr4S09610.20, Jcr4S09637.10, Jcr4S09650.30, Jcr4S09657.30, Jcr4S09690.10, Jcr4S09697.10, Jcr4S09705.30, Jcr4S09721.40,
Jcr4S09722.30, Jcr4S09727.40, Jcr4S09740.40, Jcr4S09755.20, Jcr4S09763.20, Jcr4S09784.10, Jcr4S09790.20, Jcr4S09824.10, Jcr4S09827.10, Jcr4S09827.20, Jcr4S09850.20, Jcr4S09889.10, Jcr4S09899.10, Jcr4S09914.20, Jcr4S09959.30, Jcr4S09964.20, Jcr4S10047.20, Jcr4S10051.10, Jcr4S10056.10, Jcr4S10074.10, Jcr4S10135.10, Jcr4S10152.40, Jcr4S10166.10, Jcr4S10218.10, Jcr4S10218.40,
Jcr4S10236.30, Jcr4S10274.20, Jcr4S10345.10, Jcr4S10361.10, Jcr4S10377.40, Jcr4S10435.10, Jcr4S10443.10, Jcr4S10443.20, Jcr4S10464.20, Jcr4S10490.20, Jcr4S10509.40, Jcr4S10591.10, Jcr4S10593.10, Jcr4S10700.40, Jcr4S10711.20, Jcr4S10734.20, Jcr4S10748.10, Jcr4S10764.10, Jcr4S10778.20, Jcr4S10796.20, Jcr4S10806.30, Jcr4S10831.20, Jcr4S10834.10, Jcr4S10839.10, Jcr4S10845.20,
Jcr4S10884.20, Jcr4S10886.20, Jcr4S10890.20, Jcr4S10913.30, Jcr4S10939.20, Jcr4S10952.20, Jcr4S10982.30, Jcr4S11035.30, Jcr4S11035.40, Jcr4S11145.20, Jcr4S11157.40, Jcr4S11208.20, Jcr4S11218.10, Jcr4S11231.20, Jcr4S11297.10, Jcr4S11326.20, Jcr4S11354.30, Jcr4S11355.20, Jcr4S11413.10, Jcr4S11428.50, Jcr4S11436.20, Jcr4S11437.10, Jcr4S11461.20, Jcr4S11462.10, Jcr4S11472.20,
Jcr4S11500.10, Jcr4S11502.30, Jcr4S11504.10, Jcr4S11623.20, Jcr4S11624.20, Jcr4S11668.10, Jcr4S11683.10, Jcr4S11708.10, Jcr4S11719.20, Jcr4S11797.10, Jcr4S11813.10, Jcr4S11831.10, Jcr4S11884.20, Jcr4S11943.10, Jcr4S12074.10, Jcr4S12203.10, Jcr4S12236.10, Jcr4S12284.50, Jcr4S12295.10, Jcr4S12345.10, Jcr4S12404.20, Jcr4S12506.10, Jcr4S12524.10, Jcr4S12550.10, Jcr4S12558.10,
Jcr4S12611.30, Jcr4S12616.20, Jcr4S12641.10, Jcr4S12650.20, Jcr4S12667.10, Jcr4S12728.20, Jcr4S12740.10, Jcr4S12744.30, Jcr4S12766.10, Jcr4S12779.10, Jcr4S12801.10, Jcr4S12806.10, Jcr4S12806.40, Jcr4S12813.10, Jcr4S12872.10, Jcr4S12891.10, Jcr4S12900.10, Jcr4S12955.10, Jcr4S12970.20, Jcr4S12982.30, Jcr4S13009.30, Jcr4S13022.10, Jcr4S13041.10, Jcr4S13041.20, Jcr4S13068.10,
Jcr4S13119.10, Jcr4S13122.10, Jcr4S13176.10, Jcr4S13184.20, Jcr4S13184.30, Jcr4S13195.20, Jcr4S13220.10, Jcr4S13241.10, Jcr4S13255.10, Jcr4S13285.20, Jcr4S13291.20, Jcr4S13308.10, Jcr4S13336.20, Jcr4S13356.10, Jcr4S13403.10, Jcr4S13459.10, Jcr4S13476.10, Jcr4S13516.20, Jcr4S13527.20, Jcr4S13542.10, Jcr4S13544.10, Jcr4S13596.10, Jcr4S13645.30, Jcr4S13648.20, Jcr4S13760.50,
Jcr4S13762.30, Jcr4S13778.40, Jcr4S13810.10, Jcr4S13875.10, Jcr4S13887.10, Jcr4S13904.10, Jcr4S13921.10, Jcr4S13927.10, Jcr4S13982.10, Jcr4S13983.20, Jcr4S14090.10, Jcr4S14122.20, Jcr4S14158.10, Jcr4S14209.10, Jcr4S14287.10, Jcr4S14369.20, Jcr4S14369.30, Jcr4S14401.10, Jcr4S14409.10, Jcr4S14453.20, Jcr4S14598.20, Jcr4S14598.30, Jcr4S14671.10, Jcr4S14705.10, Jcr4S14705.20,
Jcr4S14741.10, Jcr4S14753.10, Jcr4S14826.10, Jcr4S14858.10, Jcr4S14858.20, Jcr4S14874.10, Jcr4S14884.20, Jcr4S14915.10, Jcr4S15099.10, Jcr4S15105.10, Jcr4S15105.20, Jcr4S15115.20, Jcr4S15142.10, Jcr4S15163.20, Jcr4S15251.10, Jcr4S15259.10, Jcr4S15359.30, Jcr4S15397.10, Jcr4S15402.20, Jcr4S15434.10, Jcr4S15475.10, Jcr4S15598.10, Jcr4S15671.30, Jcr4S15677.20, Jcr4S15804.10,
Jcr4S15808.20, Jcr4S15845.10, Jcr4S15869.10, Jcr4S15869.20, Jcr4S15892.10, Jcr4S15936.20, Jcr4S15940.20, Jcr4S15945.10, Jcr4S15955.20, Jcr4S15974.30, Jcr4S16026.20, Jcr4S16052.20, Jcr4S16055.40, Jcr4S16097.30, Jcr4S16121.30, Jcr4S16126.20, Jcr4S16169.10, Jcr4S16171.10, Jcr4S16195.20, Jcr4S16261.20, Jcr4S16349.40, Jcr4S16356.10, Jcr4S16515.20, Jcr4S16522.20, Jcr4S16554.20,
Jcr4S16590.20, Jcr4S16654.10, Jcr4S16675.30, Jcr4S16724.30, Jcr4S16758.20, Jcr4S16765.10, Jcr4S16779.10, Jcr4S16790.20, Jcr4S16798.10, Jcr4S16817.20, Jcr4S16882.20, Jcr4S16897.20, Jcr4S16952.40, Jcr4S17101.10, Jcr4S17174.10, Jcr4S17218.10, Jcr4S17342.10, Jcr4S17448.10, Jcr4S17562.10, Jcr4S17617.20, Jcr4S17625.20, Jcr4S17700.20, Jcr4S17738.10, Jcr4S17740.20, Jcr4S17776.20,
Jcr4S17844.10, Jcr4S17921.10, Jcr4S18159.10, Jcr4S18162.10, Jcr4S18264.10, Jcr4S18292.10, Jcr4S18310.10, Jcr4S18315.10, Jcr4S18329.10, Jcr4S18491.10, Jcr4S18764.10, Jcr4S18765.10, Jcr4S18925.10, Jcr4S18964.20, Jcr4S18983.10, Jcr4S19020.10, Jcr4S19076.20, Jcr4S19082.10, Jcr4S19125.10, Jcr4S19215.10, Jcr4S19228.20, Jcr4S19355.20, Jcr4S19370.20, Jcr4S19413.20, Jcr4S19441.20,
Jcr4S19509.10, Jcr4S19539.20, Jcr4S19550.20, Jcr4S19653.10, Jcr4S19708.10, Jcr4S19728.10, Jcr4S19803.40, Jcr4S19808.20, Jcr4S19828.10, Jcr4S19964.10, Jcr4S20075.10, Jcr4S20096.10, Jcr4S20198.20, Jcr4S20266.20, Jcr4S20286.20, Jcr4S20319.10, Jcr4S20369.20, Jcr4S20374.10, Jcr4S20375.20, Jcr4S20380.10, Jcr4S20426.20, Jcr4S20442.20, Jcr4S20633.10, Jcr4S20709.20, Jcr4S20818.20,
Jcr4S20841.10, Jcr4S20872.10, Jcr4S20916.20, Jcr4S20953.10, Jcr4S20964.10, Jcr4S20983.10, Jcr4S21016.20, Jcr4S21083.10, Jcr4S21099.10, Jcr4S21288.10, Jcr4S21289.10, Jcr4S21325.40, Jcr4S21327.20, Jcr4S21365.10, Jcr4S21387.20, Jcr4S21399.10, Jcr4S21399.20, Jcr4S21416.20, Jcr4S21421.10, Jcr4S21426.10, Jcr4S21445.10, Jcr4S21697.10, Jcr4S21920.20, Jcr4S21935.10, Jcr4S21938.40,
Jcr4S22334.10, Jcr4S22730.10, Jcr4S22791.10, Jcr4S23109.10, Jcr4S23138.20, Jcr4S23174.10, Jcr4S23198.20, Jcr4S23221.10, Jcr4S23319.10, Jcr4S23505.10, Jcr4S23534.10, Jcr4S23555.10, Jcr4S23712.10, Jcr4S23844.10, Jcr4S23844.20, Jcr4S24011.10, Jcr4S24119.10, Jcr4S24171.10, Jcr4S24208.10, Jcr4S24290.10, Jcr4S24577.10, Jcr4S24719.10, Jcr4S24821.10, Jcr4S24828.10, Jcr4S24839.10,
Jcr4S24839.20, Jcr4S25161.20, Jcr4S25295.10, Jcr4S25416.20, Jcr4S25441.20, Jcr4S25463.10, Jcr4S25572.20, Jcr4S25572.30, Jcr4S25599.10, Jcr4S25659.10, Jcr4S25660.20, Jcr4S25747.10, Jcr4S25764.10, Jcr4S25780.10, Jcr4S25820.10, Jcr4S25848.20, Jcr4S25865.20, Jcr4S25928.10, Jcr4S25985.20, Jcr4S26015.10, Jcr4S26024.10, Jcr4S26026.30, Jcr4S26117.10, Jcr4S26124.20, Jcr4S26153.10,
Jcr4S26162.10, Jcr4S26236.20, Jcr4S26237.10, Jcr4S26478.20, Jcr4S26504.10, Jcr4S26529.20, Jcr4S26560.10, Jcr4S26568.10, Jcr4S26812.30, Jcr4S26897.20, Jcr4S26906.20, Jcr4S26926.30, Jcr4S26936.10, Jcr4S26949.20, Jcr4S26954.10, Jcr4S26965.10, Jcr4S27012.10, Jcr4S27069.10, Jcr4S27089.10, Jcr4S27235.10, Jcr4S27284.10, Jcr4S27380.10, Jcr4S27380.20, Jcr4S27412.10, Jcr4S27413.10,
Jcr4S27616.10, Jcr4S27698.10, Jcr4S27698.20, Jcr4S27730.10, Jcr4S27965.20, Jcr4S28061.10, Jcr4S28227.40, Jcr4S28250.20, Jcr4S28258.20, Jcr4S28276.10, Jcr4S28309.10, Jcr4S28358.10, Jcr4S28371.10, Jcr4S28427.10, Jcr4S28493.10, Jcr4S28569.10, Jcr4S28665.20, Jcr4U28912.20, Jcr4U28952.10, Jcr4U28955.10, Jcr4U29226.10, Jcr4U29226.30, Jcr4U29432.20, Jcr4U29833.10, Jcr4U29884.10,
Jcr4U29914.20, Jcr4U29933.10, Jcr4U30348.10, Jcr4U30541.10, Jcr4U30547.10, Jcr4U30581.10, Jcr4U30637.10, Jcr4U30666.20, Jcr4U30745.20, Jcr4U30804.10, Jcr4U30856.10, Jcr4U30932.10, Jcr4U30981.10, Jcr4U31009.10, Jcr4U31032.10, Jcr4U31087.20, Jcr4U31106.10, Jcr4U31143.10, Jcr4U31186.30, Jcr4U31187.20, Jcr4U31242.10, Jcr4U31246.20, Jcr4U31297.10, Jcr4U31372.30, Jcr4U31495.10,
Jcr4U31533.10, Jcr4U31838.10, Jcr4U31904.10, Jcr4U31954.10, Jcr4U31966.10, Jcr4U31966.20, Jcr4U32057.10, Jcr4U32107.10, Jcr4U32192.10, Jcr4U32563.10, Jcr4U32622.10, Jcr4U32656.10, Jcr4U32690.10, Jcr4U32715.10, Jcr4U32715.20, Jcr4U32717.20, Jcr4U32923.10, Jcr4U32974.10, Jcr4U33182.10, Jcr4U33738.10, Jcr4U33897.10, Jcr4U34061.10, Jcr4U34755.10, Jcr4U35091.10, Jcr4U35784.10,
Jcr4U35910.10, Jcr4U36045.20, Jcr4U36292.10, Jcr4U36438.10, Jcr4U36857.10, Jcr4U36957.10, Jcr4U37278.10, Jcr4U37578.10, Jcr4U37753.10, Jcr4U37966.10, Jcr4U38574.10

Regulon: Jcr4S04739.40 targets
